# DNA damage response > homologous recombination repair (HR) > Smc5-Smc6 complex > NSE1-NSE3-NSE4 subcomplex > component NSE3

Organism: Physcomitrium patens
Source: MapMan bin assignment (MapMan store resource 542)

Genes assigned to this bin (1):
- pp3c15_18480v3.1

Identifier: 14.3.4.2.3
Parent bin: DNA damage response > homologous recombination repair (HR) > Smc5-Smc6 complex > NSE1-NSE3-NSE4 subcomplex
